Protein modification > phosphorylation > TKL protein kinase superfamily > protein kinase (Extensin)
Physcomitrium patens, MapMan bin assignment (MapMan store resource 542)

Identifier: 18.4.1.18
Parent bin: Protein modification > phosphorylation > TKL protein kinase superfamily

Genes assigned to this bin (9):
pp3c10_1370v3.1, pp3c10_6800v3.1, pp3c14_1610v3.1, pp3c14_9730v3.1, pp3c1_18280v3.1, pp3c2_18900v3.1, pp3c4_28230v3.1, pp3c5_18040v3.1, pp3c6_16200v3.1
